# Phytohormone action > abscisic acid > perception and signalling > signal transducer (AIP2)

Organism: Zoysia japonica ssp. nagirizaki
Source: MapMan bin assignment (PLAZA 5.0)

Genes assigned to this bin (1):
- Zjn_sc00039.1.g02380.1.sm.mkhc

Identifier: 11.1.2.2
Parent bin: Phytohormone action > abscisic acid > perception and signalling
